Organism: Gloeobacter violaceus PCC 7421, genome GCF_000011385.1 (Cyanobacteriota); 3 of 6 orthologous groups of one pathway present.

- PpsA, Phosphoenolpyruvate synthase/pyruvate phosphate dikinase (COG0574; EC 2.7.9.1;EC 2.7.9.2): GLL_RS10275 (WP_011141983.1, 813 aa), GLL_RS13870 (WP_011142684.1, 940 aa)
  pyruvate + phosphate + ATP = phosphoenolpyruvate + AMP + diphosphate + H(+); pyruvate + ATP + H2O = phosphoenolpyruvate + AMP + phosphate + 2 H(+)
- Fbp, Fructose-1,6-bisphosphatase (COG0158; EC 3.1.3.11): GLL_RS16135 (WP_011143122.1, 348 aa)
  beta-D-fructose 1,6-bisphosphate + H2O = beta-D-fructose 6-phosphate + phosphate
- SuhB, Archaeal fructose-1,6-bisphosphatase (COG0483; EC 3.1.3.11): GLL_RS00990 (WP_011140194.1, 273 aa), GLL_RS06875 (WP_011141322.1, 267 aa)
  beta-D-fructose 1,6-bisphosphate + H2O = beta-D-fructose 6-phosphate + phosphate
Not found in this genome: PckA (COG1866), PckG (COG1274), FbpC (COG3855)

Pathway or system: Gluconeogenesis.
